Organism: Alkalihalobacillus sp. LMS39, genome GCF_022812285.1 (Bacilli); 7 of 12 orthologous groups of one pathway present.

- ribA, GTP cyclohydrolase II (COG0807; EC 3.5.4.25): MM271_RS14425 (WP_243527783.1, 397 aa)
  GTP + 4 H2O = 2,5-diamino-6-hydroxy-4-(5-phosphoribosylamino)-pyrimidine + formate + 2 phosphate + 3 H(+)
- RibD1, Diaminohydroxyphosphoribosylaminopyrimidine deaminase (COG0117; EC 3.5.4.26): MM271_RS14435 (WP_243527786.1, 361 aa)
  2,5-diamino-6-hydroxy-4-(5-phosphoribosylamino)-pyrimidine + H2O + H(+) = 5-amino-6-(5-phospho-D-ribosylamino)uracil + NH4(+)
- RibD2, 5-amino-6-(5-phosphoribosylamino)uracil reductase (COG1985; EC 1.1.1.193): MM271_RS14435 (WP_243527786.1, 361 aa)
  5-amino-6-(5-phospho-D-ribitylamino)uracil + NADP(+) = 5-amino-6-(5-phospho-D-ribosylamino)uracil + NADPH + H(+)
- RibB, 3,4-dihydroxy-2-butanone 4-phosphate synthase (COG0108; EC 4.1.99.12): MM271_RS14425 (WP_243527783.1, 397 aa)
  D-ribulose 5-phosphate = (2S)-2-hydroxy-3-oxobutyl phosphate + formate + H(+)
- RibE, 6,7-dimethyl-8-ribityllumazine synthase (COG0054; EC 2.5.1.78): MM271_RS14420 (WP_243527782.1, 156 aa)
  (2S)-2-hydroxy-3-oxobutyl phosphate + 5-amino-6-(D-ribitylamino)uracil = 6,7-dimethyl-8-(1-D-ribityl)lumazine + phosphate + 2 H2O + H(+)
- RibC, Riboflavin synthase (COG0307; EC 2.5.1.9): MM271_RS14430 (WP_243527785.1, 217 aa)
  2 6,7-dimethyl-8-(1-D-ribityl)lumazine + H(+) = 5-amino-6-(D-ribitylamino)uracil + riboflavin
- RibF1, FAD synthase (COG0196; EC 2.7.7.2): MM271_RS16420 (WP_243528265.1, 317 aa)
  FMN + ATP + H(+) = FAD + diphosphate
Not found in this genome: gch3 (COG2429), ArfB (COG1402), RibCA (COG1731), RifK (COG1339), RibL (COG0615)

Pathway or system: Riboflavin/FAD biosynthesis.
